Bacteriochlorophyll biosynthesis (light-independent) in Rhodobium orientis

Class: Porphyrin-containing compound metabolism. Proteins placed by automatic annotation (unreviewed entries).

Member: ferredoxin:protochlorophyllide reductase (ATP-dependent) (EC 1.3.7.7). Genes: bchL (CH339_08685, A0A327JMS9), bchN (CH339_08670, A0A327JN89), bchB (CH339_08675, A0A327JXG8)
  chlorophyllide a + oxidized 2[4Fe-4S]-[ferredoxin] + 2 ADP + 2 phosphate = protochlorophyllide a + reduced 2[4Fe-4S]-[ferredoxin] + 2 ATP + 2 H2O [RHEA:28202]
Member: magnesium-protoporphyrin IX monomethyl ester (oxidative) cyclase (EC 1.14.13.81). Genes: acsF (CH339_08720, A0A327JQV2)
  Mg-protoporphyrin IX 13-monomethyl ester + 3 NADPH + 3 O2 + 2 H(+) = 3,8-divinyl protochlorophyllide a + 3 NADP(+) + 5 H2O [RHEA:33235]
